Protein biosynthesis > ribosome biogenesis > large ribosomal subunit (LSU) > LSU processome > pre-60S ribosomal subunit nuclear assembly > assembly factor (NSA1)
Eragrostis curvula, MapMan bin assignment (PLAZA 5.0)

Identifier: 17.1.2.2.1.3
Parent bin: Protein biosynthesis > ribosome biogenesis > large ribosomal subunit (LSU) > LSU processome > pre-60S ribosomal subunit nuclear assembly

Genes assigned to this bin (1):
- EJB05_12396
